Pathway: RNA polymerase - Streptomyces vinaceus
KEGG pathway svn03020
Organism: Streptomyces vinaceus (Prokaryotes > Bacteria > Actinomycetota > Streptomyces)
Derived from the reference map by orthology, which does not show that the pathway is active here.
Class: Genetic Information Processing > Transcription

## Genes
- rpoB (CP980_13965): DNA-directed RNA polymerase subunit beta [K03043; EC 2.7.7.6]
- CP980_13960: DNA-directed RNA polymerase subunit beta' [K03046; EC 2.7.7.6]
- CP980_13730: DNA-directed RNA polymerase subunit alpha [K03040; EC 2.7.7.6]
- CP980_27400: DNA-directed RNA polymerase subunit omega [K03060; EC 2.7.7.6]
